One subsystem of AGORA2 Bacteroides xylanisolvens ERR2221366, a genome-scale metabolic model of Bacteroides xylanisolvens ERR2221366, version 2.01: 9 reactions and 8 genes.

reaction | equation | compartment | EC | gene rule | PMID
anthranilate synthase | chorismate + L-glutamine => anthranilate + L-glutamate + H+ + Pyruvate | cytosol | 4.1.3.27 | ERR2221366.contigs.RAST.CDS.2530 and ERR2221366.contigs.RAST.CDS.2529 | -
anthranilate phosphoribosyltransferase | anthranilate + 5-Phospho-alpha-D-ribose 1-diphosphate => Diphosphate + N-(5-Phospho-D-ribosyl)anthranilate | cytosol | 2.4.2.18 | ERR2221366.contigs.RAST.CDS.2531 | -
phosphoribosylanthranilate isomerase | N-(5-Phospho-D-ribosyl)anthranilate <=> 1-(2-Carboxyphenylamino)-1-deoxy-D-ribulose 5-phosphate | cytosol | 5.3.1.24 | ERR2221366.contigs.RAST.CDS.2533 | -
indole-3-glycerol-phosphate synthase | 1-(2-Carboxyphenylamino)-1-deoxy-D-ribulose 5-phosphate + H+ => C-(3-Indolyl)-glycerol 3-phosphate + CO2 + H2O | cytosol | 4.1.1.48 | ERR2221366.contigs.RAST.CDS.2532 | -
tryptophan synthase (indoleglycerol phosphate) | C-(3-Indolyl)-glycerol 3-phosphate + L-serine => Glyceraldehyde 3-phosphate + H2O + L-tryptophan | cytosol | 4.2.1.20 | ERR2221366.contigs.RAST.CDS.2534 and ERR2221366.contigs.RAST.CDS.2528 | -
(1S,2R)-1-C-(indol-3-yl)glycerol 3-phosphate | C-(3-Indolyl)-glycerol 3-phosphate <=> Glyceraldehyde 3-phosphate + Indole | cytosol | 4.2.1.20 | ERR2221366.contigs.RAST.CDS.2534 and ERR2221366.contigs.RAST.CDS.2528 | -
tryptophan synthase (indole) | Indole + L-serine => H2O + L-tryptophan | cytosol | 4.2.1.122, 4.2.1.20 | ERR2221366.contigs.RAST.CDS.2534 and ERR2221366.contigs.RAST.CDS.2528 | -
Tryptophanase (L-tryptophan) irreversible | H2O + L-tryptophan => Indole + Ammonium + Pyruvate | cytosol | - | ERR2221366.contigs.RAST.CDS.3386 | -
anthranilate synthase 2 | chorismate + Ammonium => anthranilate + H2O + H+ + Pyruvate | cytosol | 4.1.3.27 | ERR2221366.contigs.RAST.CDS.2530 and ERR2221366.contigs.RAST.CDS.2529 | -

Subsystem: Tryptophan metabolism